Glycolysis in Desulfurispirillum indicum S5

Genome GCF_000177635.2 (Other_Bacteria); 11 of 18 orthologous groups present.

- Pgi, Glucose-6-phosphate isomerase (COG0166; EC 5.3.1.9): SELIN_RS06800 (WP_013505928.1, 442 aa)
  alpha-D-glucose 6-phosphate = beta-D-fructose 6-phosphate
- PfkA, 6-phosphofructokinase, ATP- or PPi-dependent (COG0205; EC 2.7.1.11;EC 2.7.1.90): SELIN_RS04420 (WP_013505488.1, 364 aa)
  beta-D-fructose 6-phosphate + ATP = beta-D-fructose 1,6-bisphosphate + ADP + H(+); beta-D-fructose 6-phosphate + diphosphate = beta-D-fructose 1,6-bisphosphate + phosphate + H(+)
- RbsK, 6-phosphofructokinase, ribokinase family (COG0524; EC 2.7.1.11): SELIN_RS05690 (WP_013505715.1, 331 aa), SELIN_RS12400 (WP_013506987.1, 302 aa)
  beta-D-fructose 6-phosphate + ATP = beta-D-fructose 1,6-bisphosphate + ADP + H(+)
- Fba, Fructose bisphosphate aldolase, class II (COG0191; EC 4.1.2.13): SELIN_RS03025 (WP_013505235.1, 321 aa)
  beta-D-fructose 1,6-bisphosphate = D-glyceraldehyde 3-phosphate + dihydroxyacetone phosphate
- TpiA, Triosephosphate isomerase (COG0149; EC 5.3.1.1): SELIN_RS00650 (WP_013504777.1, 248 aa)
  D-glyceraldehyde 3-phosphate = dihydroxyacetone phosphate
- GapA, Glyceraldehyde-3-phosphate dehydrogenase (COG0057; EC 1.2.1.12): SELIN_RS11570 (WP_013506838.1, 331 aa)
  D-glyceraldehyde 3-phosphate + phosphate + NAD(+) = (2R)-3-phospho-glyceroyl phosphate + NADH + H(+)
- Pgk, 3-phosphoglycerate kinase (COG0126; EC 2.7.2.3): SELIN_RS11575 (WP_013506839.1, 395 aa)
  (2R)-3-phosphoglycerate + ATP = (2R)-3-phospho-glyceroyl phosphate + ADP
- GpmI, Phosphoglycerate mutase, BPG-independent (COG0696; EC 5.4.2.12): SELIN_RS11555 (WP_013506835.1, 503 aa)
  (2R)-2-phosphoglycerate = (2R)-3-phosphoglycerate
- ApgM, Phosphoglycerate mutase, BPG-independent, archaeal type (COG3635; EC 5.4.2.12): SELIN_RS04190 (WP_013505442.1, 404 aa)
  (2R)-2-phosphoglycerate = (2R)-3-phosphoglycerate
- Eno, Enolase (COG0148; EC 4.2.1.11): SELIN_RS10905 (WP_013506717.1, 426 aa)
  (2R)-2-phosphoglycerate = phosphoenolpyruvate + H2O
- PykF, Pyruvate kinase (COG0469; EC 2.7.1.40): SELIN_RS05685 (WP_013505714.1, 474 aa)
  pyruvate + ATP = phosphoenolpyruvate + ADP + H(+)
Not found in this genome: Glk (COG0837), Hxk (COG5026), OxdD (COG2140), Pfk2 (COG4809), Fba1 (COG3588), FbaB (COG1830), GpmA (COG0588)
